CTP biosynthesis via salvage pathway in Oceanites oceanicus

Class: Pyrimidine metabolism. Proteins placed by automatic annotation (unreviewed entries).

Sub-pathway: CTP from cytidine
Step 1 of 3: uridine/cytidine kinase (EC 2.7.1.48). Genes: Uck2 (OCEOCE_R06434, A0A7K8U080), Uckl1_0 (OCEOCE_R05310, A0A7K8UHP4)
  uridine + ATP = UMP + ADP + H(+) [RHEA:16825]
  cytidine + ATP = CMP + ADP + H(+) [RHEA:24674]
Step 1 of 3: uridine/cytidine kinase (EC 2.7.1.48). Genes: Uck1 (OCEOCE_R05165, A0A7K8TY59)
  cytidine + ATP = CMP + ADP + H(+) [RHEA:24674]
  uridine + ATP = UMP + ADP + H(+) [RHEA:16825]
